O-Antigen nucleotide sugar biosynthesis - Actinosynnema pretiosum
KEGG pathway apre00541
Organism: Actinosynnema pretiosum (Prokaryotes > Bacteria > Actinomycetota > Actinosynnema)
The steps and any description are KEGG's general ones. This genome's genes are matched to them by orthology.
Class: Metabolism > Glycan biosynthesis and metabolism

## dTDP-L-Rha biosynthesis, Glc-1P => dTDP-L-Rha (module M00793, complete in this genome)
Step 1: D-Glucose 1-phosphate => dTDP-glucose. dTTP + D-Glucose 1-phosphate <=> Diphosphate + dTDP-glucose (R02328, EC 2.7.7.24). Catalysed by glucose-1-phosphate thymidylyltransferase: rfbA (CNX65_32800).
Step 2: dTDP-glucose => dTDP-4-oxo-6-deoxy-D-glucose. dTDP-glucose <=> dTDP-4-oxo-6-deoxy-D-glucose + H2O (R06513, EC 4.2.1.46). Catalysed by dTDP-glucose 4,6-dehydratase: rfbB (CNX65_31235).
Step 3: dTDP-4-oxo-6-deoxy-D-glucose <=> dTDP-4-dehydro-beta-L-rhamnose (R06514, EC 5.1.3.13). Catalysed by dTDP-4-dehydrorhamnose 3,5-epimerase: rfbC (CNX65_08650).
Step 4: dTDP-4-dehydro-beta-L-rhamnose => dTDP-L-rhamnose. dTDP-L-rhamnose + NADP+ <=> dTDP-4-dehydro-beta-L-rhamnose + NADPH + H+ (R02777, EC 1.1.1.133). Catalysed by dTDP-4-dehydrorhamnose reductase: rfbD (CNX65_31230).

## Further reactions
CDP-3,6-dideoxy-D-glucose <=> CDP-3,6-dideoxy-D-mannose (R04266, EC 5.1.3.10). Catalysed by CDP-paratose 2-epimerase: CNX65_14865.
UDP-2-acetamido-3-amino-2,3-dideoxy-alpha-D-glucuronate => UDP-2,3-diacetamido-2,3-dideoxy-alpha-D-glucuronate. Acetyl-CoA + UDP-2-acetamido-3-amino-2,3-dideoxy-alpha-D-glucuronate <=> CoA + UDP-2,3-diacetamido-2,3-dideoxy-alpha-D-glucuronate (R10100, EC 2.3.1.201). Catalysed by UDP-2-acetamido-3-amino-2,3-dideoxy-glucuronate N-acetyltransferase: CNX65_08680.
GDP-4-dehydro-6-deoxy-D-mannose => GDP-4-amino-4,6-dideoxy-alpha-D-mannose. GDP-4-amino-4,6-dideoxy-alpha-D-mannose + 2-Oxoglutarate <=> GDP-4-dehydro-6-deoxy-D-mannose + L-Glutamate (R10460, EC 2.6.1.102). Catalysed by perosamine synthetase: CNX65_08660.
UDP-N-acetyl-alpha-D-glucosamine <=> UDP-N-acetyl-D-mannosamine (R00420, EC 5.1.3.14). Catalysed by UDP-N-acetylglucosamine 2-epimerase (non-hydrolysing): CNX65_05030.
D-Glucose 1-phosphate <=> UDP-glucose. UTP + D-Glucose 1-phosphate <=> Diphosphate + UDP-glucose (R00289, EC 2.7.7.9). Catalysed by UTP--glucose-1-phosphate uridylyltransferase: CNX65_03115.
N-Acetyl-alpha-D-glucosamine 1-phosphate => UDP-N-acetyl-alpha-D-glucosamine. UTP + N-Acetyl-alpha-D-glucosamine 1-phosphate <=> Diphosphate + UDP-N-acetyl-alpha-D-glucosamine (R00416, EC 2.7.7.23). Catalysed by bifunctional UDP-N-acetylglucosamine pyrophosphorylase / glucosamine-1-phosphate N-acetyltransferase: glmU (CNX65_03260).

## Other genes on the map
CNX65_00800: NAD-dependent dehydratase [K01784; EC 5.1.3.2]
galE (CNX65_14240): UDP-glucose 4-epimerase GalE [K01784; EC 5.1.3.2]
CNX65_33220: NAD-dependent dehydratase [K01784; EC 5.1.3.2]
galE (CNX65_07260): UDP-glucose 4-epimerase GalE [K01784; EC 5.1.3.2]
CNX65_13215: NAD-dependent dehydratase [K01784; EC 5.1.3.2]
glf (CNX65_00650): UDP-galactopyranose mutase [K01854; EC 5.4.99.9]
CNX65_29970: mannose-6-phosphate isomerase [K01809; EC 5.3.1.8]
manA (CNX65_31120): mannose-6-phosphate isomerase, class I [K01809; EC 5.3.1.8]
CNX65_31520: phosphomannomutase [K01840; EC 5.4.2.8]
CNX65_31135: phosphomannomutase/phosphoglucomutase [K01840; EC 5.4.2.8]

## Modules complete in this genome
dTDP-L-Rha biosynthesis, Glc-1P => dTDP-L-Rha (M00793)
